Clusters of the STRING functional association network
Organism: Manihot esculenta
Each line gives the genes, then the name.

A0A251IRQ1, A0A251J5Q5, A0A251KQE8, A0A251KT31, A0A251LML0, A0A2C9U2P7, A0A2C9U9X4, A0A2C9UB84, A0A2C9UCX8, A0A2C9UJV4, A0A2C9URU1, A0A2C9UTH3, A0A2C9UU77, A0A2C9UVN1, A0A2C9UVR2, A0A2C9V182, A0A2C9V2B7, A0A2C9VC37, A0A2C9VE55, A0A2C9VF99, A0A2C9VKY5, A0A2C9VMN4, A0A2C9VNK0, A0A2C9VP92, A0A2C9VR16, A0A2C9VSA0, A0A2C9W0D2, A0A2C9W2B3, A0A2C9W849, A0A2C9WAY1, A0A2C9WDE2, A0A2C9WE39, A0A2C9WJ29, A0A2C9WPX3, A0A2C9WQC1 -> Circadian rhythm - plant, and PAS domain
A0A251IRQ1, A0A251J5Q5, A0A251KT31, A0A251LML0, A0A2C9U2P7, A0A2C9U9X4, A0A2C9UB84, A0A2C9UCX8, A0A2C9UJV4, A0A2C9URU1, A0A2C9UTH3, A0A2C9UVR2, A0A2C9V2B7, A0A2C9VC37, A0A2C9VE55, A0A2C9VF99, A0A2C9VKY5, A0A2C9VNK0, A0A2C9VP92, A0A2C9VR16, A0A2C9VSA0, A0A2C9W2B3, A0A2C9WAY1, A0A2C9WDE2, A0A2C9WE39, A0A2C9WJ29, A0A2C9WPX3, A0A2C9WQC1 -> Circadian rhythm - plant
A0A251IRQ1, A0A251J5Q5, A0A251LML0, A0A2C9U2P7, A0A2C9U9X4, A0A2C9UB84, A0A2C9UCX8, A0A2C9UJV4, A0A2C9URU1, A0A2C9UTH3, A0A2C9UVR2, A0A2C9V2B7, A0A2C9VKY5, A0A2C9VNK0, A0A2C9VP92, A0A2C9VR16, A0A2C9W2B3, A0A2C9WDE2, A0A2C9WE39, A0A2C9WQC1 -> Circadian rhythm - plant, and Protein EARLY FLOWERING 4
A0A251LML0, A0A2C9U2P7, A0A2C9U9X4, A0A2C9UB84, A0A2C9UCX8, A0A2C9URU1, A0A2C9UTH3, A0A2C9UVR2, A0A2C9VR16, A0A2C9W2B3, A0A2C9WE39, A0A2C9WQC1 -> Mixed, incl. Cryptochrome, plant, and Protein EARLY FLOWERING 3-like
A0A251LML0, A0A2C9U2P7, A0A2C9U9X4, A0A2C9UCX8, A0A2C9W2B3, A0A2C9WE39, A0A2C9WQC1 -> Cryptochrome, plant, and Protein EARLY FLOWERING 3-like
A0A2C9UB84, A0A2C9URU1, A0A2C9UTH3, A0A2C9UVR2, A0A2C9VR16 -> Transcriptional activator Hac1/HY5, and Skotomorphogenesis
A0A251IRQ1, A0A251J5Q5, A0A2C9UJV4, A0A2C9VNK0, A0A2C9VP92 -> Kelch motif, and Circadian rhythm - plant
A0A2C9VC37, A0A2C9VE55, A0A2C9VF99, A0A2C9VSA0, A0A2C9WAY1 -> Transcription factor PIF3-like, and Sensory transduction
A0A251KQE8, A0A2C9V182, A0A2C9VMN4, A0A2C9W0D2, A0A2C9W849 -> PAS-associated, C-terminal, and Circadian rhythm - plant
A0A251LUQ0, A0A2C9UJK8, A0A2C9VNY3, A0A2C9VTV8, A0A2C9W8Q0, A0A2C9WNB3 -> Mixed, incl. Negative regulation of circadian rhythm, and SWIRM domain
A0A2C9UBU4, A0A2C9UG79, A0A2C9UZ47, A0A2C9VTS3, A0A2C9VZG1, A0A2C9W5K2, A0A2C9W9J3, A0A2C9WNU0 -> Mixed, incl. Domain with 2 conserved Trp (W) residues, and Sensory transduction
A0A2C9UCL0, A0A2C9UIM9, A0A2C9UKK8, A0A2C9UL19, A0A2C9V7K5, A0A2C9VD59, A0A2C9VMN8, A0A2C9VTT9, A0A2C9W174, A0A2C9WIH0 -> Mixed, incl. Pregnenolone biosynthesis, and DNA photolyase
A0A2C9UCL0, A0A2C9UIM9, A0A2C9VTT9, A0A2C9W174, A0A2C9WIH0 -> Pregnenolone biosynthesis, and Photoreactive repair
A0A2C9UIU6, A0A2C9VSP3, A0A2C9W6P1, A0A2C9W9L0, A0A2C9WL96 -> Mixed, incl. Response to freezing, and Cold acclimation
MANES_S027000, A0A251JFP7, A0A251KT65, A0A251L5C9, A0A2C9U0Z4, A0A2C9U1H4, A0A2C9U2X8, A0A2C9U5J9, A0A2C9U5V8, A0A2C9UFE7, A0A2C9UL86, A0A2C9UNU1, A0A2C9UQA4, A0A2C9UUZ1, A0A2C9UY03, A0A2C9UYK4, A0A2C9V040, A0A2C9V504, A0A2C9V6H3, A0A2C9VIA0, A0A2C9VIB9, A0A2C9VIS1, A0A2C9VJU3, A0A2C9VLN3, A0A2C9VNY6, A0A2C9VQD1, A0A2C9VV72, A0A2C9VVL4, A0A2C9VWG1, A0A2C9VYU7, A0A2C9W312, A0A2C9W3Y1, A0A2C9WBZ0, A0A2C9WC27, A0A2C9WC35, A0A2C9WDW7, A0A2C9WDY6, A0A2C9WF57, A0A2C9WH13, A0A2C9WHA6, A0A2C9WJP4, A0A2C9WKC3, A0A2C9WKY6, A0A2C9WM07, A0A2C9WP96, A0A2C9WPD4 -> MADS MEF2-like, and Transcription factor PIF3-like
A0A251JFP7, A0A251KT65, A0A251L5C9, A0A2C9U0Z4, A0A2C9U1H4, A0A2C9U2X8, A0A2C9U5J9, A0A2C9UFE7, A0A2C9UL86, A0A2C9UNU1, A0A2C9UQA4, A0A2C9UUZ1, A0A2C9UY03, A0A2C9UYK4, A0A2C9V504, A0A2C9VIA0, A0A2C9VIB9, A0A2C9VJU3, A0A2C9VLN3, A0A2C9VNY6, A0A2C9VQD1, A0A2C9VV72, A0A2C9VVL4, A0A2C9VWG1, A0A2C9W3Y1, A0A2C9WBZ0, A0A2C9WC27, A0A2C9WC35, A0A2C9WDW7, A0A2C9WDY6, A0A2C9WF57, A0A2C9WH13, A0A2C9WHA6, A0A2C9WJP4, A0A2C9WKC3, A0A2C9WKY6, A0A2C9WM07, A0A2C9WP96, A0A2C9WPD4 -> K-box region, and Transcription factor PIF3-like
A0A251KT65, A0A251L5C9, A0A2C9U1H4, A0A2C9U2X8, A0A2C9U5J9, A0A2C9UFE7, A0A2C9UL86, A0A2C9UNU1, A0A2C9UQA4, A0A2C9UYK4, A0A2C9V504, A0A2C9VIA0, A0A2C9VIB9, A0A2C9VJU3, A0A2C9VNY6, A0A2C9VQD1, A0A2C9VV72, A0A2C9VVL4, A0A2C9VWG1, A0A2C9W3Y1, A0A2C9WBZ0, A0A2C9WC27, A0A2C9WDW7, A0A2C9WDY6, A0A2C9WF57, A0A2C9WH13, A0A2C9WHA6, A0A2C9WJP4, A0A2C9WKY6, A0A2C9WM07, A0A2C9WP96, A0A2C9WPD4 -> MADS MEF2-like
A0A251L5C9, A0A2C9U1H4, A0A2C9U5J9, A0A2C9UL86, A0A2C9UNU1, A0A2C9UQA4, A0A2C9UYK4, A0A2C9V504, A0A2C9VIA0, A0A2C9VIB9, A0A2C9VNY6, A0A2C9VQD1, A0A2C9VV72, A0A2C9VVL4, A0A2C9VWG1, A0A2C9WC27, A0A2C9WDW7, A0A2C9WDY6, A0A2C9WH13, A0A2C9WHA6, A0A2C9WJP4, A0A2C9WKY6, A0A2C9WPD4 -> K-box region
A0A2C9U1H4, A0A2C9U5J9, A0A2C9UL86, A0A2C9UNU1, A0A2C9UYK4, A0A2C9VIA0, A0A2C9VQD1, A0A2C9VV72, A0A2C9VVL4, A0A2C9VWG1, A0A2C9WC27, A0A2C9WDW7, A0A2C9WDY6, A0A2C9WH13, A0A2C9WHA6, A0A2C9WJP4, A0A2C9WKY6, A0A2C9WPD4 -> K-box region
A0A2C9U1H4, A0A2C9U5J9, A0A2C9UL86, A0A2C9UNU1, A0A2C9VVL4, A0A2C9VWG1, A0A2C9WC27, A0A2C9WDW7, A0A2C9WDY6, A0A2C9WHA6, A0A2C9WJP4, A0A2C9WKY6, A0A2C9WPD4 -> K-box region
A0A2C9U1H4, A0A2C9U5J9, A0A2C9UNU1, A0A2C9VWG1, A0A2C9WC27, A0A2C9WHA6 -> Stamen formation, and K-box region
A0A251JG32, A0A2C9ULD7, A0A2C9VBA8, A0A2C9WEJ3, A0A2C9WP89 -> Mixed, incl. Paraneoplastic encephalomyelitis antigen, and mRNA 3-UTR binding
A0A251KT65, A0A2C9U2X8, A0A2C9W3Y1, A0A2C9WBZ0, A0A2C9WF57, A0A2C9WM07 -> MADS MEF2-like
A0A251JFP7, A0A2C9U0Z4, A0A2C9UUZ1, A0A2C9UY03, A0A2C9VLN3 -> Transcription factor PIF3-like, and Positive regulation of seed germination
MANES_S027000, A0A2C9V040, A0A2C9V6H3, A0A2C9VIS1, A0A2C9VYU7, A0A2C9W312 -> Endosperm development, and Transcription factor, K-box
A0A251JS41, A0A2C9U635, A0A2C9UFN6, A0A2C9UM51, A0A2C9UQF2, A0A2C9UU84, A0A2C9V4I8, A0A2C9VH64, A0A2C9VPE4, A0A2C9VVB8, A0A2C9VX70, A0A2C9W036, A0A2C9WE93, A0A2C9WIW4 -> Mixed, incl. MADS SRF-like, and Megasporocyte nucleus
A0A2C9U635, A0A2C9UFN6, A0A2C9UQF2, A0A2C9VVB8, A0A2C9WE93 -> Sulphate anion transporter, conserved site, and Pollen maturation
A0A251JS41, A0A2C9UU84, A0A2C9V4I8, A0A2C9VH64, A0A2C9VPE4, A0A2C9WIW4 -> MADS SRF-like, and Transcription factor, MADS-box
A0A251IZS8, A0A251JPR9, A0A251JTN3, A0A251K8E6, A0A251KLG8, A0A251LCD3, A0A2C9UBM3, A0A2C9UC49, A0A2C9UD03, A0A2C9UDJ7, A0A2C9UIM6, A0A2C9UIQ9, A0A2C9UPU0, A0A2C9USQ5, A0A2C9UU71, A0A2C9UX02, A0A2C9UXL5, A0A2C9V567, A0A2C9V670, A0A2C9V8Z0, A0A2C9V990, A0A2C9VCC8, A0A2C9VD15, A0A2C9VED7, A0A2C9VFC3, A0A2C9VHC2, A0A2C9VHL0, A0A2C9VIF2, A0A2C9VMB5, A0A2C9VPI1, A0A2C9VQ44, A0A2C9VRH9, A0A2C9VT84, A0A2C9VWB4, A0A2C9VZ11, A0A2C9W3E1, A0A2C9W4M5, A0A2C9W4R7, A0A2C9W7D3, A0A2C9WB97, A0A2C9WJN3, A0A2C9WJP3, A0A2C9WMZ5 -> CCAAT-binding factor complex, and Histone-like transcription factor (CBF/NF-Y) and archaeal histone
A0A251IZS8, A0A251JPR9, A0A251JTN3, A0A251K8E6, A0A251KLG8, A0A251LCD3, A0A2C9UC49, A0A2C9UD03, A0A2C9UDJ7, A0A2C9UIM6, A0A2C9UIQ9, A0A2C9UPU0, A0A2C9USQ5, A0A2C9UU71, A0A2C9UX02, A0A2C9UXL5, A0A2C9V567, A0A2C9V670, A0A2C9V8Z0, A0A2C9V990, A0A2C9VCC8, A0A2C9VD15, A0A2C9VED7, A0A2C9VFC3, A0A2C9VHC2, A0A2C9VHL0, A0A2C9VPI1, A0A2C9VQ44, A0A2C9VRH9, A0A2C9VT84, A0A2C9VWB4, A0A2C9VZ11, A0A2C9W4M5, A0A2C9W7D3, A0A2C9WB97, A0A2C9WJN3, A0A2C9WJP3, A0A2C9WMZ5 -> CCAAT-binding factor complex, and Histone-like transcription factor (CBF/NF-Y) and archaeal histone
A0A251IZS8, A0A251JPR9, A0A251JTN3, A0A251K8E6, A0A251KLG8, A0A251LCD3, A0A2C9UC49, A0A2C9UD03, A0A2C9UDJ7, A0A2C9UIQ9, A0A2C9UPU0, A0A2C9UU71, A0A2C9UX02, A0A2C9UXL5, A0A2C9V567, A0A2C9V670, A0A2C9V8Z0, A0A2C9V990, A0A2C9VCC8, A0A2C9VD15, A0A2C9VFC3, A0A2C9VHC2, A0A2C9VHL0, A0A2C9VPI1, A0A2C9VRH9, A0A2C9VT84, A0A2C9VWB4, A0A2C9W4M5, A0A2C9W7D3, A0A2C9WB97, A0A2C9WJN3, A0A2C9WMZ5 -> CCAAT-binding factor complex
A0A251IZS8, A0A251JPR9, A0A251K8E6, A0A251KLG8, A0A251LCD3, A0A2C9UC49, A0A2C9UD03, A0A2C9UDJ7, A0A2C9UU71, A0A2C9UX02, A0A2C9UXL5, A0A2C9V567, A0A2C9V670, A0A2C9V8Z0, A0A2C9VCC8, A0A2C9VD15, A0A2C9VHC2, A0A2C9VHL0, A0A2C9VPI1, A0A2C9VRH9, A0A2C9VT84, A0A2C9VWB4, A0A2C9W4M5, A0A2C9W7D3, A0A2C9WB97, A0A2C9WMZ5 -> CCAAT-binding factor complex
A0A251IZS8, A0A251K8E6, A0A251KLG8, A0A251LCD3, A0A2C9UC49, A0A2C9UDJ7, A0A2C9UU71, A0A2C9UXL5, A0A2C9V567, A0A2C9V670, A0A2C9VCC8, A0A2C9VPI1, A0A2C9VRH9, A0A2C9VT84, A0A2C9W4M5, A0A2C9W7D3, A0A2C9WB97 -> CCAAT-binding factor complex, and DNA-binding transcription activator activity, RNA polymerase II-specific
A0A251IZS8, A0A251K8E6, A0A251KLG8, A0A251LCD3, A0A2C9UC49, A0A2C9UDJ7, A0A2C9UXL5, A0A2C9V567, A0A2C9VCC8, A0A2C9VRH9, A0A2C9W4M5 -> CCAAT-binding factor complex, and DNA-binding transcription activator activity, RNA polymerase II-specific
A0A251K8E6, A0A2C9UC49, A0A2C9UDJ7, A0A2C9UXL5, A0A2C9VCC8, A0A2C9W4M5 -> CCAAT-Binding transcription Factor, and DNA-binding transcription activator activity, RNA polymerase II-specific
A0A251IZS8, A0A251KLG8, A0A251LCD3, A0A2C9V567, A0A2C9VRH9 -> CCAAT-Binding transcription Factor, and Transcription factor NFYB/HAP3
A0A2C9UU71, A0A2C9V670, A0A2C9VPI1, A0A2C9VT84, A0A2C9W7D3 -> CCAAT-Binding transcription Factor, and Transcription factor NFYB/HAP3
A0A2C9UD03, A0A2C9V8Z0, A0A2C9VD15, A0A2C9VHC2, A0A2C9VWB4, A0A2C9WMZ5 -> Transcription factor NFYB/HAP3, and Somatic embryogenesis
A0A251ITU4, A0A251KH09, A0A251L212, A0A2C9U1P7, A0A2C9U9U2, A0A2C9UAC2, A0A2C9UZ90, A0A2C9V369, A0A2C9V4V0, A0A2C9VIG7, A0A2C9VK61, A0A2C9VXN1, A0A2C9W282, A0A2C9W474, A0A2C9W728, A0A2C9WLZ9, A0A2C9WN50 -> Zinc finger, GATA-type
A0A251ITU4, A0A251KH09, A0A251L212, A0A2C9U9U2, A0A2C9UAC2, A0A2C9UZ90, A0A2C9V4V0, A0A2C9W282, A0A2C9W474, A0A2C9WN50 -> Zinc finger, GATA-type
